# Caffeine metabolism - Mandrillus leucophaeus (drill)
KEGG pathway mleu00232
Organism: Mandrillus leucophaeus (drill) (Eukaryotes > Animals > Mammals > Primates)
Projected from a reference pathway through KEGG orthologs, so not all of it need apply to this organism.
Class: Metabolism > Biosynthesis of other secondary metabolites

## Reactions
Caffeine => 1,7-Dimethylxanthine. Caffeine + NADPH + Oxygen + H+ <=> 1,7-Dimethylxanthine + NADP+ + Formaldehyde + H2O (R07939, EC 1.14.14.1). Catalysed by cytochrome P450 family 1 subfamily A2: CYP1A2 (105530834).
1-Methylxanthine => 1-Methyluric acid. 1-Methylxanthine + H2O + Oxygen <=> 1-Methyluric acid + Hydrogen peroxide (R07942, EC 1.17.3.2). Catalysed by xanthine dehydrogenase/oxidase: XDH (105533937).
1,3,7-Trimethyluric acid => 3,6,8-Trimethylallantoin. 1,3,7-Trimethyluric acid + Oxygen + 2 H2O <=> 3,6,8-Trimethylallantoin + CO2 + Hydrogen peroxide (R07981, EC 1.7.3.3). Catalysed by urate oxidase: 105538069.
1,7-Dimethylxanthine <=> 5-Acetylamino-6-formylamino-3-methyluracil (R07940, EC 2.3.1.5). Catalysed by arylamine N-acetyltransferase: NAT1 (105539373), NAT2 (105539376).
1,7-Dimethylxanthine <=> 1-Methylxanthine (R07943, EC 1.14.14.1). Catalysed by cytochrome P450 family 1 subfamily A2: CYP1A2.
1,7-Dimethylxanthine <=> 1,7-Dimethyluric acid (R07945, EC 1.14.14.1). Catalysed by cytochrome P450 family 1 subfamily A2: CYP1A2.
1,7-Dimethylxanthine => 1,7-Dimethyluric acid. 1,7-Dimethylxanthine + Oxygen + H2O <=> 1,7-Dimethyluric acid + Hydrogen peroxide (R07977, EC 1.17.3.2). Catalysed by xanthine dehydrogenase/oxidase: XDH.
Theobromine => 3,7-Dimethyluric acid. Theobromine + H2O + Oxygen <=> 3,7-Dimethyluric acid + Hydrogen peroxide (R07978, EC 1.17.3.2). Catalysed by xanthine dehydrogenase/oxidase: XDH.
7-Methylxanthine => 7-Methyluric acid. 7-Methylxanthine + Oxygen + H2O <=> 7-Methyluric acid + Hydrogen peroxide (R07979, EC 1.17.3.2). Catalysed by xanthine dehydrogenase/oxidase: XDH.
